D-alanine biosynthesis in Klebsiella pneumoniae subsp. pneumoniae MGH 78578

Class: Amino-acid biosynthesis. Proteins placed by automatic annotation (unreviewed entries).

Sub-pathway: D-alanine from L-alanine
Step 1 of 1: alanine racemase (EC 5.1.1.1). Genes: alr (KPN_02308, A6TAW3), alr (KPN_04440, A6TGW1)
  L-alanine = D-alanine [RHEA:20249]
